Organism: Alginatibacterium sediminis. Proteins placed by automatic annotation (unreviewed entries).

Member: 3-deoxy-8-phosphooctulonate synthase (EC 2.5.1.55). Genes: kdsA (DBZ36_18645, A0A420E7D4)
  D-arabinose 5-phosphate + phosphoenolpyruvate + H2O = 3-deoxy-alpha-D-manno-2-octulosonate-8-phosphate + phosphate [RHEA:14053]
Member: Kdo2-lipid IVA acyltransferase (EC 2.3.1.241). Genes: lpxL (DBZ36_08520, A0A420ECJ5)
  an alpha-Kdo-(2->4)-alpha-Kdo-(2->6)-lipid IVA + a fatty acyl-[ACP] = an alpha-Kdo-(2->4)-alpha-Kdo-(2->6)-(acyl)-lipid IVA + holo-[ACP] [RHEA:69396]
Member: acyl-Kdo2-lipid IVA acyltransferase (EC 2.3.1.243). Genes: msbB (DBZ36_08195, A0A420EIA6)
  an alpha-Kdo-(2->4)-alpha-Kdo-(2->6)-(acyl)-lipid IVA + a fatty acyl-[ACP] = an alpha-Kdo-(2->4)-alpha-Kdo-(2->6)-lipid A + holo-[ACP] [RHEA:69400]

Pathway: lipopolysaccharide biosynthesis (bacterial outer membrane biogenesis) in Alginatibacterium sediminis.
